MapMan bin: RNA processing > pre-RNA group-I/-II intron splicing > other RNA splicing factor activities > RNA splicing factor *(APO)
Species: Solanum tuberosum
Database: MapMan bin assignment (Mercator4 v7, UniTato)
Identifier: 15.2.5.4
Parent bin: RNA processing > pre-RNA group-I/-II intron splicing > other RNA splicing factor activities

Genes assigned to this bin (5):
- Soltu.DM.04G035030
- Soltu.DM.07G000610
- Soltu.DM.08G026900
- Soltu.DM.09G003760
- Soltu.DM.12G013210
